Organism: Eleutherodactylus coqui. Proteins placed by automatic annotation (unreviewed entries).

Member: very-long-chain 3-oxoacyl-CoA synthase (EC 2.3.1.199). Genes: ELOVL2 (GDO78_012760, A0A8J6K5B4)
  a very-long-chain acyl-CoA + malonyl-CoA + H(+) = a very-long-chain 3-oxoacyl-CoA + CO2 + CoA [RHEA:32727]
Member: very-long-chain 3-oxoacyl-CoA synthase (EC 2.3.1.199). Genes: ELOVL5 (GDO78_001583, A0A8J6FTT6)
  a very-long-chain acyl-CoA + malonyl-CoA + H(+) = a very-long-chain 3-oxoacyl-CoA + CO2 + CoA [RHEA:32727]
  (5Z,8Z,11Z,14Z)-eicosatetraenoyl-CoA + malonyl-CoA + H(+) = (7Z,10Z,13Z,16Z)-3-oxodocosatetraenoyl-CoA + CO2 + CoA [RHEA:36475]
  (9Z,12Z,15Z)-octadecatrienoyl-CoA + malonyl-CoA + H(+) = (11Z,14Z,17Z)-3-oxoeicosatrienoyl-CoA + CO2 + CoA [RHEA:36523]
  (9Z)-octadecenoyl-CoA + malonyl-CoA + H(+) = 3-oxo-(11Z)-eicosenoyl-CoA + CO2 + CoA [RHEA:36511]
  (9Z,12Z)-octadecadienoyl-CoA + malonyl-CoA + H(+) = (11Z,14Z)-3-oxoicosa-11,14-dienoyl-CoA + CO2 + CoA [RHEA:36503]
  (9Z)-hexadecenoyl-CoA + malonyl-CoA + H(+) = 3-oxo-(11Z)-octadecenoyl-CoA + CO2 + CoA [RHEA:39675]
  (11Z)-octadecenoyl-CoA + malonyl-CoA + H(+) = 3-oxo-(13Z)-eicosenoyl-CoA + CO2 + CoA [RHEA:39679]
  (6Z,9Z,12Z)-octadecatrienoyl-CoA + malonyl-CoA + H(+) = 3-oxo-(8Z,11Z,14Z)-eicosatrienoyl-CoA + CO2 + CoA [RHEA:35379]
  (6Z,9Z,12Z,15Z)-octadecatetraenoyl-CoA + malonyl-CoA + H(+) = 3-oxo-(8Z,11Z,14Z,17Z)-eicosatetraenoyl-CoA + CO2 + CoA [RHEA:35391]
Other members. Genes: GDO78_003878 (A0A8J6K1B6)

Pathway: polyunsaturated fatty acid biosynthesis (lipid metabolism) in Eleutherodactylus coqui.
